A KEGG organism pathway
Organism: Vigna unguiculata (cowpea) (Eukaryotes > Plants > Eudicots > Pea family)
The steps and any description are KEGG's general ones. This genome's genes are matched to them by orthology.

## Reaction sequence 1
Step 1: Phytyl diphosphate + Homogentisate => 2-Methyl-6-phytylquinol. Phytyl diphosphate + Homogentisate <=> 2-Methyl-6-phytylquinol + Diphosphate + CO2 (R07500, EC 2.5.1.115). Catalysed by homogentisate phytyltransferase / homogentisate geranylgeranyltransferase: 114166371, 114167335, 114175608, 114189465, 114189466, 114189467, 114189468, 114190375, 114190504, 114190505, 114190554, 114192583, 114192765.
Step 2: 2-Methyl-6-phytylquinol => 2,3-Dimethyl-5-phytylquinol. 2-Methyl-6-phytylquinol + S-Adenosyl-L-methionine <=> 2,3-Dimethyl-5-phytylquinol + S-Adenosyl-L-homocysteine (R07501, EC 2.1.1.295). Catalysed by MPBQ/MSBQ methyltransferase: 114190003, APG1 (114192009).
Step 3: 2,3-Dimethyl-5-phytylquinol <=> gamma-Tocopherol (R07502, EC 5.5.1.24). Catalysed by tocopherol cyclase: VTE1 (114164033).
Step 4: gamma-Tocopherol => alpha-Tocopherol. S-Adenosyl-L-methionine + gamma-Tocopherol <=> S-Adenosyl-L-homocysteine + alpha-Tocopherol (R07236, EC 2.1.1.95). Catalysed by tocopherol O-methyltransferase: 114168461, 114168600.
Step 5: From the product of step 1: 2-Methyl-6-phytylquinol <=> delta-Tocopherol (R07503, EC 5.5.1.24). Catalysed by tocopherol cyclase: VTE1.
Step 6: delta-Tocopherol => beta-Tocopherol. delta-Tocopherol + S-Adenosyl-L-methionine <=> beta-Tocopherol + S-Adenosyl-L-homocysteine (R07504, EC 2.1.1.95). Catalysed by tocopherol O-methyltransferase: 114168461, 114168600.
Step 7: From the substrate of step 1: Geranylgeranyl diphosphate + Homogentisate => 6-Geranylgeranyl-2-methylbenzene-1,4-diol. Geranylgeranyl diphosphate + Homogentisate <=> Diphosphate + 6-Geranylgeranyl-2-methylbenzene-1,4-diol + CO2 (R10708, EC 2.5.1.116). Catalysed by homogentisate phytyltransferase / homogentisate geranylgeranyltransferase: 114166371, 114167335, 114175608, 114189465, 114189466, 114189467, 114189468, 114190375, 114190504, 114190505, 114190554, 114192583, 114192765.
Step 8: 6-Geranylgeranyl-2-methylbenzene-1,4-diol => 6-Geranylgeranyl-2,3-dimethylbenzene-1,4-diol. S-Adenosyl-L-methionine + 6-Geranylgeranyl-2-methylbenzene-1,4-diol <=> S-Adenosyl-L-homocysteine + 6-Geranylgeranyl-2,3-dimethylbenzene-1,4-diol (R10710, EC 2.1.1.295). Catalysed by MPBQ/MSBQ methyltransferase: 114190003, APG1.
Step 9: 6-Geranylgeranyl-2,3-dimethylbenzene-1,4-diol => gamma-Tocotrienol. gamma-Tocotrienol <=> 6-Geranylgeranyl-2,3-dimethylbenzene-1,4-diol (R10624, EC 5.5.1.24). Catalysed by tocopherol cyclase: VTE1.
Step 10: gamma-Tocotrienol => alpha-Tocotrienol. S-Adenosyl-L-methionine + gamma-Tocotrienol <=> S-Adenosyl-L-homocysteine + alpha-Tocotrienol (R10491, EC 2.1.1.95). Catalysed by tocopherol O-methyltransferase: 114168461, 114168600.
Step 11: From the product of step 7: 6-Geranylgeranyl-2-methylbenzene-1,4-diol => delta-Tocotrienol. delta-Tocotrienol <=> 6-Geranylgeranyl-2-methylbenzene-1,4-diol (R10623, EC 5.5.1.24). Catalysed by tocopherol cyclase: VTE1.
Step 12: delta-Tocotrienol => beta-Tocotrienol. S-Adenosyl-L-methionine + delta-Tocotrienol <=> S-Adenosyl-L-homocysteine + beta-Tocotrienol (R10492, EC 2.1.1.95). Catalysed by tocopherol O-methyltransferase: 114168461, 114168600.

## Reaction sequence 2 (genes listed for only part of it)
Step 1: Chorismate <=> Isochorismate (R01717, EC 5.4.4.2). Catalysed by menaquinone-specific isochorismate synthase: 114165741; isochorismate synthase / 2-succinyl-5-enolpyruvyl-6-hydroxy-3-cyclohexene-1-carboxylate synthase / 2-succinyl-6-hydroxy-2,4-cyclohexadiene-1-carboxylate synthase / o-succinylbenzoate synthase: PHYLLO (114181785).
Step 2: Isochorismate => 2-Succinyl-5-enolpyruvyl-6-hydroxy-3-cyclohexene-1-carboxylate. Isochorismate + 2-Oxoglutarate <=> 2-Succinyl-5-enolpyruvyl-6-hydroxy-3-cyclohexene-1-carboxylate + CO2 (R08165, EC 2.2.1.9). Catalysed by isochorismate synthase / 2-succinyl-5-enolpyruvyl-6-hydroxy-3-cyclohexene-1-carboxylate synthase / 2-succinyl-6-hydroxy-2,4-cyclohexadiene-1-carboxylate synthase / o-succinylbenzoate synthase: PHYLLO.
Step 3: 2-Succinyl-5-enolpyruvyl-6-hydroxy-3-cyclohexene-1-carboxylate => (1R,6R)-6-Hydroxy-2-succinylcyclohexa-2,4-diene-1-carboxylate. 2-Succinyl-5-enolpyruvyl-6-hydroxy-3-cyclohexene-1-carboxylate <=> (1R,6R)-6-Hydroxy-2-succinylcyclohexa-2,4-diene-1-carboxylate + Pyruvate (R08166, EC 4.2.99.20). Catalysed by isochorismate synthase / 2-succinyl-5-enolpyruvyl-6-hydroxy-3-cyclohexene-1-carboxylate synthase / 2-succinyl-6-hydroxy-2,4-cyclohexadiene-1-carboxylate synthase / o-succinylbenzoate synthase: PHYLLO.
Step 4: (1R,6R)-6-Hydroxy-2-succinylcyclohexa-2,4-diene-1-carboxylate => 2-Succinylbenzoate. 2-Succinylbenzoate + H2O <=> (1R,6R)-6-Hydroxy-2-succinylcyclohexa-2,4-diene-1-carboxylate (R04031, EC 4.2.1.113). Catalysed by isochorismate synthase / 2-succinyl-5-enolpyruvyl-6-hydroxy-3-cyclohexene-1-carboxylate synthase / 2-succinyl-6-hydroxy-2,4-cyclohexadiene-1-carboxylate synthase / o-succinylbenzoate synthase: PHYLLO.
Step 5: 2-Succinylbenzoate => 2-Succinylbenzoyl-CoA. ATP + 2-Succinylbenzoate + CoA <=> AMP + Diphosphate + 2-Succinylbenzoyl-CoA (R04030, EC 6.2.1.26). Catalysed by o-succinylbenzoate---CoA ligase: AAE14 (114187026).
Step 6: 2-Succinylbenzoyl-CoA <=> 1,4-Dihydroxy-2-naphthoyl-CoA. 2-Succinylbenzoyl-CoA <=> 1,4-Dihydroxy-2-naphthoyl-CoA + H2O (R07263, EC 4.1.3.36). Catalysed by naphthoate synthase: ECHID (114176181).
Step 7: 1,4-Dihydroxy-2-naphthoyl-CoA => 1,4-Dihydroxy-2-naphthoate. 1,4-Dihydroxy-2-naphthoyl-CoA + H2O <=> 1,4-Dihydroxy-2-naphthoate + CoA (R07262, EC 3.1.2.28). Catalysed by 1,4-dihydroxy-2-naphthoyl-CoA hydrolase: 114164394, 114183635.
Step 8: 1,4-Dihydroxy-2-naphthoate => 2-Carboxy-1,4-naphthoquinone. Reaction R12254. No gene is listed for this step.
Step 9: 2-Carboxy-1,4-naphthoquinone + Phytyl diphosphate => 2-Phytyl-1,4-naphthoquinone. Phytyl diphosphate + 2-Carboxy-1,4-naphthoquinone <=> 2-Phytyl-1,4-naphthoquinone + Diphosphate + CO2 (R12255, EC 2.5.1.130). Catalysed by 2-carboxy-1,4-naphthoquinone phytyltransferase: ABC4 (114176967).
Step 10: 2-Phytyl-1,4-naphthoquinone => Demethylphylloquinol. 2-Phytyl-1,4-naphthoquinone + NADPH + H+ <=> Demethylphylloquinol + NADP+ (R11061, EC 1.6.5.12). Catalysed by demethylphylloquinone reductase: NDC1 (114174969).
Step 11: Demethylphylloquinol => Phylloquinol. Demethylphylloquinol + S-Adenosyl-L-methionine <=> Phylloquinol + S-Adenosyl-L-homocysteine (R04994, EC 2.1.1.329). Catalysed by demethylphylloquinol methyltransferase: MENG (114173432).

## Reaction sequence 3
Step 1: Homogentisate + all-trans-Nonaprenyl diphosphate => 2-Methyl-6-solanyl-1,4-benzoquinol. Homogentisate + all-trans-Nonaprenyl diphosphate <=> 2-Methyl-6-solanyl-1,4-benzoquinol + Diphosphate + CO2 (R08782, EC 2.5.1.117). Catalysed by homogentisate solanesyltransferase: 114189752.
Step 2: 2-Methyl-6-solanyl-1,4-benzoquinol => Plastoquinol-9. S-Adenosyl-L-methionine + 2-Methyl-6-solanyl-1,4-benzoquinol <=> S-Adenosyl-L-homocysteine + Plastoquinol-9 (R10709, EC 2.1.1.295). Catalysed by MPBQ/MSBQ methyltransferase: 114190003, APG1.

## Reaction sequence 4 (genes listed for only part of it)
Step 1: 4-Hydroxybenzoate + all-trans-Polyprenyl diphosphate => 4-Hydroxy-3-polyprenylbenzoate. all-trans-Polyprenyl diphosphate + 4-Hydroxybenzoate <=> 4-Hydroxy-3-polyprenylbenzoate + Diphosphate (R05000, EC 2.5.1.39). Catalysed by 4-hydroxybenzoate polyprenyltransferase: PPT1 (114183419).
Step 2: 4-Hydroxy-3-polyprenylbenzoate => 3,4-Dihydroxy-5-polyprenylbenzoate. 4-Hydroxy-3-polyprenylbenzoate + 2 Reduced [2Fe-2S] ferredoxin + Oxygen + 2 H+ <=> 3,4-Dihydroxy-5-polyprenylbenzoate + 2 Oxidized [2Fe-2S] ferredoxin + H2O (R08770, EC 1.14.15.45). Catalysed by 4-hydroxy-3-polyprenylbenzoate 5-hydroxylase / 2-methoxy-6-polyprenylphenol 4-hydroxylase: 114183228, 114183266, 114184555, 114192363, 114194903.
Step 3: 3,4-Dihydroxy-5-polyprenylbenzoate => 3-Methoxy-4-hydroxy-5-polyprenylbenzoate. 3,4-Dihydroxy-5-polyprenylbenzoate + S-Adenosyl-L-methionine <=> 3-Methoxy-4-hydroxy-5-polyprenylbenzoate + S-Adenosyl-L-homocysteine (R08771, EC 2.1.1.114). Catalysed by polyprenyldihydroxybenzoate methyltransferase / 3-demethylubiquinol 3-O-methyltransferase: COQ3 (114195553).
Step 4: 3-Methoxy-4-hydroxy-5-polyprenylbenzoate => 2-Polyprenyl-6-methoxyphenol. 3-Methoxy-4-hydroxy-5-polyprenylbenzoate <=> 2-Polyprenyl-6-methoxyphenol + CO2 (R08772, EC 4.1.1.130). Catalysed by 4-hydroxy-3-methoxy-5-polyprenylbenzoate decarboxylase: 114165688.
Step 5: 2-Polyprenyl-6-methoxyphenol => 2-Methoxy-6-all-trans-polyprenyl-1,4-benzoquinol. 2-Polyprenyl-6-methoxyphenol + 2 Reduced [2Fe-2S] ferredoxin + Oxygen + 2 H+ <=> 2-Methoxy-6-all-trans-polyprenyl-1,4-benzoquinol + 2 Oxidized [2Fe-2S] ferredoxin + H2O (R13426, EC 1.14.15.46). Catalysed by 4-hydroxy-3-polyprenylbenzoate 5-hydroxylase / 2-methoxy-6-polyprenylphenol 4-hydroxylase: 114183228, 114183266, 114184555, 114192363, 114194903.
Step 6: 2-Methoxy-6-all-trans-polyprenyl-1,4-benzoquinol => 5-Methoxy-2-methyl-3-(all-trans-polyprenyl)benzene-1,4-diol. S-Adenosyl-L-methionine + 2-Methoxy-6-all-trans-polyprenyl-1,4-benzoquinol <=> S-Adenosyl-L-homocysteine + 5-Methoxy-2-methyl-3-(all-trans-polyprenyl)benzene-1,4-diol (R09737, EC 2.1.1.201). Catalysed by 2-methoxy-6-polyprenyl-1,4-benzoquinol methylase: 114166136.
Step 7: 5-Methoxy-2-methyl-3-(all-trans-polyprenyl)benzene-1,4-diol <=> 2-Polyprenyl-3-methyl-6-methoxy-1,4-benzoquinone. Reaction R13456. No gene is listed for this step.
Step 8: 2-Polyprenyl-3-methyl-6-methoxy-1,4-benzoquinone => 2-Polyprenyl-3-methyl-5-hydroxy-6-methoxy-1,4-benzoquinone. Reaction R13408. No gene is listed for this step.
Step 9: 2-Polyprenyl-3-methyl-5-hydroxy-6-methoxy-1,4-benzoquinone <=> Ubiquinone. 2-Polyprenyl-3-methyl-5-hydroxy-6-methoxy-1,4-benzoquinone + S-Adenosyl-L-methionine <=> Ubiquinone + S-Adenosyl-L-homocysteine (R08781, EC 2.1.1.64). Catalysed by polyprenyldihydroxybenzoate methyltransferase / 3-demethylubiquinol 3-O-methyltransferase: COQ3.

## Further reactions
- Phylloquinone => Phylloquinol. Phylloquinone + NADH + H+ <=> Phylloquinol + NAD+ (R03816, EC 1.6.5.2). Catalysed by NAD(P)H dehydrogenase (quinone): 114168298, 114169829, 114170012, 114178973, 114185669, 114188841, 114189080, 114193396.
- Menaquinone => Menaquinol. Menaquinone + H+ + NADH <=> Menaquinol + NAD+ (R02964, EC 1.6.5.2). Catalysed by NAD(P)H dehydrogenase (quinone): 114168298, 114169829, 114170012, 114178973, 114185669, 114188841, 114189080, 114193396.
- L-Tyrosine => 3-(4-Hydroxyphenyl)pyruvate. L-Tyrosine + 2-Oxoglutarate <=> 3-(4-Hydroxyphenyl)pyruvate + L-Glutamate (R00734, EC 2.6.1.5). Catalysed by tyrosine aminotransferase: TAT7 (114170080), 114185646.
- 3-(4-Hydroxyphenyl)pyruvate => Homogentisate. 3-(4-Hydroxyphenyl)pyruvate + Oxygen <=> Homogentisate + CO2 (R02521, EC 1.13.11.27). Catalysed by 4-hydroxyphenylpyruvate dioxygenase: PDS1 (114193230), 114193231.
- 4-Coumarate => p-Coumaroyl-CoA. ATP + 4-Coumarate + CoA <=> AMP + Diphosphate + p-Coumaroyl-CoA (R01616, EC 6.2.1.12). Catalysed by 4-coumarate--CoA ligase: 114164834, 114168342, 114170494, 114173039, 4CL3 (114173797), 114177343, 114177449, 114177559, 114182425, 114182486, 114185049, 114185517, ACOS5 (114186997), 114196041.
- 2-Hexaprenyl-3-methyl-5-hydroxy-6-methoxy-1,4-benzoquinone => Ubiquinone. 2-Hexaprenyl-3-methyl-5-hydroxy-6-methoxy-1,4-benzoquinone + S-Adenosyl-L-methionine <=> Ubiquinone-6 + S-Adenosyl-L-homocysteine (R02175, EC 2.1.1.64). Catalysed by polyprenyldihydroxybenzoate methyltransferase / 3-demethylubiquinol 3-O-methyltransferase: COQ3.
- trans-Cinnamate => 4-Coumarate. trans-Cinnamate + [Reduced NADPH---hemoprotein reductase] + Oxygen <=> 4-Coumarate + [Oxidized NADPH---hemoprotein reductase] + H2O (R02253, EC 1.14.14.91). Catalysed by trans-cinnamate 4-monooxygenase: 114187493, 114189889, 114193905.
- S-Adenosyl-L-methionine + 3-Demethylubiquinone-9 <=> S-Adenosyl-L-homocysteine + Ubiquinone-9 (R07235, EC 2.1.1.64). Catalysed by polyprenyldihydroxybenzoate methyltransferase / 3-demethylubiquinol 3-O-methyltransferase: COQ3.
- 2-Polyprenyl-6-methoxyphenol + Oxygen <=> 2-Polyprenyl-6-methoxy-1,4-benzoquinone + H2O (R08773, EC 1.14.13.-). Catalysed by 4-hydroxy-3-polyprenylbenzoate 5-hydroxylase / 2-methoxy-6-polyprenylphenol 4-hydroxylase: 114183228, 114183266, 114184555, 114192363, 114194903.
- 2-Polyprenyl-6-methoxy-1,4-benzoquinone + S-Adenosyl-L-methionine <=> 2-Polyprenyl-3-methyl-6-methoxy-1,4-benzoquinone + S-Adenosyl-L-homocysteine (R08774). Catalysed by 2-methoxy-6-polyprenyl-1,4-benzoquinol methylase: 114166136.

## Compounds on the reference map, across all species
L-Tyrosine; 4-Hydroxybenzoate; p-Coumaroyl-CoA; Chorismate; Geranyl diphosphate; Geranylgeranyl diphosphate; Ubiquinol; Ubiquinone; trans-Cinnamate; Homogentisate; 4-Coumarate; Menaquinone; Isochorismate; 3-(4-Hydroxyphenyl)pyruvate; Phylloquinone; alpha-Tocopherol; gamma-Tocopherol; 2-Succinylbenzoate; 4-Hydroxybenzoyl-CoA; 2-Succinylbenzoyl-CoA; Phylloquinol; 1,4-Dihydroxy-2-naphthoate; (R)-3-(4-Hydroxyphenyl)lactate; 4-(beta-D-Glucosyloxy)benzoate; all-trans-Nonaprenyl diphosphate; Phytyl diphosphate; 2-Polyprenylphenol; (1R,6R)-6-Hydroxy-2-succinylcyclohexa-2,4-diene-1-carboxylate; Menaquinol; all-trans-Polyprenyl diphosphate; 4-Hydroxy-3-polyprenylbenzoate; Vitamin K1 epoxide; Spirodilactone; Geranylhydroquinone; 2-Phytyl-1,4-naphthoquinone; delta-Tocopherol; beta-Tocopherol; alpha-Tocotrienol; beta-Tocotrienol; gamma-Tocotrienol; delta-Tocotrienol; 1,4-Dihydroxy-2-naphthoyl-CoA; 2-Methyl-6-phytylquinol; 2,3-Dimethyl-5-phytylquinol; 2-Succinyl-5-enolpyruvyl-6-hydroxy-3-cyclohexene-1-carboxylate; Plastoquinol-9; Futalosine; Dehypoxanthine futalosine; Cyclic dehypoxanthine futalosine; 1,4-Dihydroxy-6-naphthoate; Shikonin; 2-Polyprenyl-6-hydroxyphenol; 2-Polyprenyl-6-methoxyphenol; 3,4-Dihydroxy-5-polyprenylbenzoate; 3-Methoxy-4-hydroxy-5-polyprenylbenzoate; 2-Polyprenyl-3-methyl-6-methoxy-1,4-benzoquinone; 2-Polyprenyl-3-methyl-5-hydroxy-6-methoxy-1,4-benzoquinone; 2-Methyl-6-solanyl-1,4-benzoquinol; Geranyl-hydroxybenzoate; 3''-Hydroxy-geranylhydroquinone; Deoxyshikonin; Dihydroechinofuran; Dihydroshikonofuran; Demethylmenaquinol; 2-Methoxy-6-all-trans-polyprenyl-1,4-benzoquinol; 5-Methoxy-2-methyl-3-(all-trans-polyprenyl)benzene-1,4-diol; 2,3-Epoxymenaquinone; 6-Geranylgeranyl-2-methylbenzene-1,4-diol; 6-Geranylgeranyl-2,3-dimethylbenzene-1,4-diol; 3-[(1-Carboxyvinyl)oxy]benzoate; 6-Amino-6-deoxyfutalosine; Demethylphylloquinol; 3-Demethylubiquinol; 2-Carboxy-1,4-naphthoquinone

This pathway is Ubiquinone and other terpenoid-quinone biosynthesis - Vigna unguiculata (cowpea).
KEGG pathway vun00130
Class: Metabolism > Metabolism of cofactors and vitamins

Ubiquinone (UQ), also called coenzyme Q, and plastoquinone (PQ) are electron carriers in oxidative phosphorylation and photosynthesis, respectively. The quinoid nucleus of ubiquinone is derived from the shikimate pathway; 4-hydroxybenzoate is directly formed from chorismate in bacteria, while it can be formed from either chorismate or tyrosine in yeast. The following biosynthesis of terpenoid moiety involves reactions of prenylation, decarboxylation, and three hydroxylations alternating with three methylations. The order of these reactions are somewhat different between bacteria and yeast. Phylloquinone (vitamin K1), menaquinone (vitamin K2), and tocopherol (vitamin E) are fat-soluble vitamins. Phylloquinone is a compound present in all photosynthetic plants serving as a cofactor for photosystem I-mediated electron transport. Menaquinone is an obligatory component of the electron-transfer pathway in bacteria.

## Modules complete in this genome
- Tocopherol/tocotorienol biosynthesis, homogentisate + phytyl/geranylgeranyl-PP => tocopherol/tocotorienol (M00112)
- Phylloquinone biosynthesis, chorismate (+ phytyl-PP) => phylloquinol (M00932)
- Plastoquinone biosynthesis, homogentisate + solanesyl-PP => plastoquinol (M00933)

## Related pathways
- Oxidative phosphorylation; Phenylalanine, tyrosine and tryptophan biosynthesis; Terpenoid backbone biosynthesis; Phenylpropanoid biosynthesis
